# RNA processing > organelle machinery > RNA modification > C-to-U RNA editing > PPR-type RNA editing factor activities > RNA editing factor (MEF22)

Organism: Brassica napus
Source: MapMan bin assignment (PLAZA 5.0)

Genes assigned to this bin (2):
- A05p36690
- C05p55140

Identifier: 16.11.3.3.4.17
Parent bin: RNA processing > organelle machinery > RNA modification > C-to-U RNA editing > PPR-type RNA editing factor activities
